Styrene degradation - Orrella dioscoreae
KEGG pathway odi00643
Organism: Orrella dioscoreae (Prokaryotes > Bacteria > Betaproteobacteria > Orrella)
Genes are placed on KEGG's reference pathway by orthology. The organism may not use every step.
Class: Metabolism > Xenobiotics biodegradation and metabolism

Reactions
Acrylamide => Acrylic acid. Acrylic acid + Ammonia <=> Acrylamide + H2O (R05551, EC 3.5.1.4). Catalysed by amidase: ODI_R1981, ODI_R3480, ODI_R3776, ODI_R4184.
2-Phenylacetamide => Phenylacetic acid. 2-Phenylacetamide + H2O <=> Phenylacetic acid + Ammonia (R02540, EC 3.5.1.4). Catalysed by amidase: ODI_R1981, ODI_R3480, ODI_R3776, ODI_R4184.
Phenylacetonitrile => Phenylacetic acid. Phenylacetonitrile + 2 H2O <=> Phenylacetic acid + Ammonia (R07855, EC 3.5.5.1). Catalysed by nitrilase: ODI_R1779.

Compounds on the reference map, across all species
Fumarate; Acetoacetate; (S)-Lactate; Acrylic acid; Homogentisate; 2-Hydroxy-2,4-pentadienoate; Phenylacetaldehyde; Lactoyl-CoA; Propenoyl-CoA; 4-Maleylacetoacetate; 4-Fumarylacetoacetate; Acrylamide; Acrylonitrile; 2-Phenylacetamide; 3-Hydroxyphenylacetate; 2-Hydroxyphenylacetate; Styrene; Styrene-cis-2,3-dihydrodiol; 3-Vinylcatechol; Phenylacetic acid; 2-Hydroxy-6-oxoocta-2,4,7-trienoate; Phenylacetonitrile; (Z)-Phenylacetaldehyde oxime; (S)-2-Phenyloxirane

Related pathways
Citrate cycle (TCA cycle); Phenylalanine metabolism; Benzoate degradation; Pyruvate metabolism; Propanoate metabolism
